Regulon: Sobic.003G058200 targets (part 2 of 3)
Species: Sorghum bicolor
Database: PlantRegMap
Method: promoter scan with the factor's binding motif, no further support

Genes with the motif in their promoter, continued:
Sobic.003G079775, Sobic.003G079900, Sobic.003G080800, Sobic.003G081100, Sobic.003G085800, Sobic.003G086400, Sobic.003G086900, Sobic.003G087400, Sobic.003G090100, Sobic.003G090300, Sobic.003G091200, Sobic.003G091400, Sobic.003G091550, Sobic.003G092200, Sobic.003G093100, Sobic.003G093400, Sobic.003G094700, Sobic.003G096500, Sobic.003G096600, Sobic.003G098650, Sobic.003G100900, Sobic.003G102000, Sobic.003G105800, Sobic.003G106400, Sobic.003G107000,
Sobic.003G107100, Sobic.003G109000, Sobic.003G109766, Sobic.003G110000, Sobic.003G110866, Sobic.003G112800, Sobic.003G115200, Sobic.003G116300, Sobic.003G116850, Sobic.003G117000, Sobic.003G117100, Sobic.003G117700, Sobic.003G118750, Sobic.003G119100, Sobic.003G121800, Sobic.003G121900, Sobic.003G123100, Sobic.003G126100, Sobic.003G126600, Sobic.003G127400, Sobic.003G128600, Sobic.003G129300, Sobic.003G131200, Sobic.003G133201, Sobic.003G133800,
Sobic.003G134201, Sobic.003G134700, Sobic.003G134800, Sobic.003G137300, Sobic.003G137766, Sobic.003G137900, Sobic.003G138200, Sobic.003G139400, Sobic.003G140800, Sobic.003G140900, Sobic.003G142100, Sobic.003G142200, Sobic.003G143600, Sobic.003G143700, Sobic.003G144950, Sobic.003G146400, Sobic.003G146600, Sobic.003G148900, Sobic.003G149100, Sobic.003G149700, Sobic.003G150000, Sobic.003G153700, Sobic.003G154900, Sobic.003G155300, Sobic.003G156200,
Sobic.003G156500, Sobic.003G157100, Sobic.003G157900, Sobic.003G159200, Sobic.003G159500, Sobic.003G160800, Sobic.003G162900, Sobic.003G163401, Sobic.003G163900, Sobic.003G164600, Sobic.003G165101, Sobic.003G165401, Sobic.003G167825, Sobic.003G167875, Sobic.003G169800, Sobic.003G174100, Sobic.003G174200, Sobic.003G175201, Sobic.003G175950, Sobic.003G176600, Sobic.003G179100, Sobic.003G180200, Sobic.003G180600, Sobic.003G181000, Sobic.003G182501,
Sobic.003G182800, Sobic.003G182901, Sobic.003G183200, Sobic.003G184600, Sobic.003G184699, Sobic.003G186500, Sobic.003G188500, Sobic.003G189000, Sobic.003G189100, Sobic.003G189466, Sobic.003G190000, Sobic.003G190701, Sobic.003G192701, Sobic.003G193500, Sobic.003G193600, Sobic.003G195500, Sobic.003G195600, Sobic.003G196600, Sobic.003G198064, Sobic.003G198080, Sobic.003G198400, Sobic.003G198550, Sobic.003G200900, Sobic.003G201000, Sobic.003G201850,
Sobic.003G202100, Sobic.003G202300, Sobic.003G202600, Sobic.003G202800, Sobic.003G203200, Sobic.003G203866, Sobic.003G205600, Sobic.003G207200, Sobic.003G208500, Sobic.003G208900, Sobic.003G209200, Sobic.003G211266, Sobic.003G211600, Sobic.003G212700, Sobic.003G213500, Sobic.003G213700, Sobic.003G213800, Sobic.003G214300, Sobic.003G214500, Sobic.003G214900, Sobic.003G215900, Sobic.003G216300, Sobic.003G216400, Sobic.003G218200, Sobic.003G218500,
Sobic.003G218900, Sobic.003G219400, Sobic.003G220000, Sobic.003G220100, Sobic.003G220332, Sobic.003G220900, Sobic.003G221600, Sobic.003G221900, Sobic.003G222000, Sobic.003G224200, Sobic.003G224300, Sobic.003G224400, Sobic.003G225200, Sobic.003G229600, Sobic.003G230300, Sobic.003G230500, Sobic.003G230600, Sobic.003G231000, Sobic.003G232400, Sobic.003G233300, Sobic.003G233400, Sobic.003G233700, Sobic.003G233800, Sobic.003G234800, Sobic.003G235700,
Sobic.003G235800, Sobic.003G237700, Sobic.003G238400, Sobic.003G239500, Sobic.003G241000, Sobic.003G241100, Sobic.003G242300, Sobic.003G242500, Sobic.003G243000, Sobic.003G243100, Sobic.003G243200, Sobic.003G244300, Sobic.003G245000, Sobic.003G245101, Sobic.003G245600, Sobic.003G245900, Sobic.003G248100, Sobic.003G248400, Sobic.003G248901, Sobic.003G249400, Sobic.003G250100, Sobic.003G252000, Sobic.003G252600, Sobic.003G253200, Sobic.003G253400,
Sobic.003G253500, Sobic.003G254400, Sobic.003G254500, Sobic.003G254800, Sobic.003G254850, Sobic.003G254900, Sobic.003G255800, Sobic.003G257650, Sobic.003G257900, Sobic.003G258200, Sobic.003G258300, Sobic.003G258400, Sobic.003G259901, Sobic.003G260000, Sobic.003G261400, Sobic.003G262100, Sobic.003G264000, Sobic.003G264700, Sobic.003G266001, Sobic.003G266500, Sobic.003G267000, Sobic.003G267200, Sobic.003G271700, Sobic.003G271900, Sobic.003G274200,
Sobic.003G274300, Sobic.003G275100, Sobic.003G275600, Sobic.003G279300, Sobic.003G279500, Sobic.003G280700, Sobic.003G282600, Sobic.003G282700, Sobic.003G283800, Sobic.003G283900, Sobic.003G285600, Sobic.003G286000, Sobic.003G286100, Sobic.003G286200, Sobic.003G287100, Sobic.003G289601, Sobic.003G290000, Sobic.003G290800, Sobic.003G291050, Sobic.003G291600, Sobic.003G292932, Sobic.003G295200, Sobic.003G296700, Sobic.003G297700, Sobic.003G298700,
Sobic.003G300701, Sobic.003G302400, Sobic.003G304700, Sobic.003G308000, Sobic.003G308900, Sobic.003G312000, Sobic.003G313100, Sobic.003G313300, Sobic.003G313400, Sobic.003G314200, Sobic.003G315332, Sobic.003G316350, Sobic.003G316400, Sobic.003G316500, Sobic.003G318300, Sobic.003G319400, Sobic.003G319850, Sobic.003G320300, Sobic.003G321101, Sobic.003G321700, Sobic.003G322200, Sobic.003G322300, Sobic.003G323201, Sobic.003G329100, Sobic.003G332000,
Sobic.003G334000, Sobic.003G335200, Sobic.003G336200, Sobic.003G336500, Sobic.003G337800, Sobic.003G338000, Sobic.003G338500, Sobic.003G338600, Sobic.003G338966, Sobic.003G340400, Sobic.003G342000, Sobic.003G344300, Sobic.003G345600, Sobic.003G346000, Sobic.003G347560, Sobic.003G350100, Sobic.003G350900, Sobic.003G351300, Sobic.003G351401, Sobic.003G354300, Sobic.003G354850, Sobic.003G355000, Sobic.003G356850, Sobic.003G357300, Sobic.003G358100,
Sobic.003G358150, Sobic.003G359000, Sobic.003G361000, Sobic.003G361600, Sobic.003G362000, Sobic.003G363700, Sobic.003G363800, Sobic.003G365450, Sobic.003G365900, Sobic.003G368000, Sobic.003G370800, Sobic.003G372100, Sobic.003G372900, Sobic.003G372950, Sobic.003G374150, Sobic.003G374300, Sobic.003G375200, Sobic.003G375800, Sobic.003G377500, Sobic.003G378400, Sobic.003G379450, Sobic.003G379600, Sobic.003G380100, Sobic.003G380800, Sobic.003G382300,
Sobic.003G382500, Sobic.003G385600, Sobic.003G388150, Sobic.003G388500, Sobic.003G390000, Sobic.003G390100, Sobic.003G390300, Sobic.003G390700, Sobic.003G394500, Sobic.003G395800, Sobic.003G396800, Sobic.003G398300, Sobic.003G400332, Sobic.003G401200, Sobic.003G401900, Sobic.003G403300, Sobic.003G406060, Sobic.003G406800, Sobic.003G406900, Sobic.003G407001, Sobic.003G407600, Sobic.003G408300, Sobic.003G409700, Sobic.003G411700, Sobic.003G416100,
Sobic.003G416300, Sobic.003G417100, Sobic.003G417600, Sobic.003G419700, Sobic.003G420000, Sobic.003G420201, Sobic.003G420500, Sobic.003G421400, Sobic.003G421700, Sobic.003G423200, Sobic.003G424000, Sobic.003G425200, Sobic.003G426600, Sobic.003G427200, Sobic.003G430900, Sobic.003G431400, Sobic.003G431800, Sobic.003G432200, Sobic.003G432800, Sobic.003G433600, Sobic.003G434700, Sobic.003G434800, Sobic.003G435000, Sobic.003G435300, Sobic.003G435600,
Sobic.003G436200, Sobic.003G437300, Sobic.003G438500, Sobic.003G439700, Sobic.003G440200, Sobic.003G440500, Sobic.003G440600, Sobic.003G441500, Sobic.003G442100, Sobic.003G444700, Sobic.003G444800, Sobic.003G445000, Sobic.003G445500, Sobic.004G000100, Sobic.004G001100, Sobic.004G001700, Sobic.004G001900, Sobic.004G002350, Sobic.004G003501, Sobic.004G004100, Sobic.004G004200, Sobic.004G004400, Sobic.004G004700, Sobic.004G004800, Sobic.004G006200,
Sobic.004G006300, Sobic.004G007100, Sobic.004G007400, Sobic.004G008200, Sobic.004G008600, Sobic.004G009700, Sobic.004G011700, Sobic.004G012400, Sobic.004G012700, Sobic.004G012800, Sobic.004G013800, Sobic.004G014200, Sobic.004G014500, Sobic.004G014600, Sobic.004G015400, Sobic.004G015550, Sobic.004G015900, Sobic.004G016250, Sobic.004G016700, Sobic.004G017950, Sobic.004G018400, Sobic.004G018900, Sobic.004G019300, Sobic.004G019700, Sobic.004G019800,
Sobic.004G020401, Sobic.004G020500, Sobic.004G020700, Sobic.004G021200, Sobic.004G021700, Sobic.004G022100, Sobic.004G022500, Sobic.004G023500, Sobic.004G023600, Sobic.004G023700, Sobic.004G024350, Sobic.004G024700, Sobic.004G025100, Sobic.004G025300, Sobic.004G025600, Sobic.004G026200, Sobic.004G027000, Sobic.004G027300, Sobic.004G027700, Sobic.004G027800, Sobic.004G029300, Sobic.004G030100, Sobic.004G030400, Sobic.004G031200, Sobic.004G031600,
Sobic.004G032400, Sobic.004G033200, Sobic.004G033300, Sobic.004G035300, Sobic.004G035800, Sobic.004G038400, Sobic.004G041200, Sobic.004G041500, Sobic.004G042000, Sobic.004G042501, Sobic.004G043301, Sobic.004G043750, Sobic.004G044100, Sobic.004G045300, Sobic.004G045400, Sobic.004G046600, Sobic.004G048000, Sobic.004G048700, Sobic.004G048900, Sobic.004G049200, Sobic.004G049800, Sobic.004G049900, Sobic.004G050200, Sobic.004G050300, Sobic.004G051500,
Sobic.004G052000, Sobic.004G052700, Sobic.004G052900, Sobic.004G053400, Sobic.004G054000, Sobic.004G054900, Sobic.004G055200, Sobic.004G055500, Sobic.004G055901, Sobic.004G056100, Sobic.004G056201, Sobic.004G057000, Sobic.004G057400, Sobic.004G058700, Sobic.004G059200, Sobic.004G059300, Sobic.004G060300, Sobic.004G060900, Sobic.004G061800, Sobic.004G062300, Sobic.004G062900, Sobic.004G064900, Sobic.004G065000, Sobic.004G066000, Sobic.004G066200,
Sobic.004G066700, Sobic.004G067200, Sobic.004G067300, Sobic.004G068700, Sobic.004G069850, Sobic.004G071650, Sobic.004G071700, Sobic.004G071750, Sobic.004G073166, Sobic.004G073300, Sobic.004G073400, Sobic.004G074200, Sobic.004G075800, Sobic.004G076800, Sobic.004G077400, Sobic.004G077600, Sobic.004G077900, Sobic.004G078000, Sobic.004G078400, Sobic.004G080800, Sobic.004G081300, Sobic.004G081701, Sobic.004G081800, Sobic.004G082600, Sobic.004G082700,
Sobic.004G083250, Sobic.004G083900, Sobic.004G084400, Sobic.004G084900, Sobic.004G085200, Sobic.004G085600, Sobic.004G086300, Sobic.004G086900, Sobic.004G087100, Sobic.004G088551, Sobic.004G088700, Sobic.004G088800, Sobic.004G088900, Sobic.004G089000, Sobic.004G090000, Sobic.004G090300, Sobic.004G091700, Sobic.004G092350, Sobic.004G092600, Sobic.004G093100, Sobic.004G093300, Sobic.004G093600, Sobic.004G093700, Sobic.004G095300, Sobic.004G096100,
Sobic.004G097400, Sobic.004G097500, Sobic.004G097900, Sobic.004G100500, Sobic.004G102000, Sobic.004G102301, Sobic.004G102500, Sobic.004G102600, Sobic.004G102700, Sobic.004G102750, Sobic.004G103000, Sobic.004G103600, Sobic.004G103800, Sobic.004G104300, Sobic.004G104400, Sobic.004G105300, Sobic.004G106200, Sobic.004G106900, Sobic.004G107800, Sobic.004G108001, Sobic.004G108200, Sobic.004G109900, Sobic.004G111650, Sobic.004G111900, Sobic.004G112600,
Sobic.004G113400, Sobic.004G114500, Sobic.004G115350, Sobic.004G117000, Sobic.004G117300, Sobic.004G117900, Sobic.004G119600, Sobic.004G120000, Sobic.004G120500, Sobic.004G120866, Sobic.004G123100, Sobic.004G123400, Sobic.004G126200, Sobic.004G126500, Sobic.004G127350, Sobic.004G127500, Sobic.004G127700, Sobic.004G129600, Sobic.004G130500, Sobic.004G130900, Sobic.004G131800, Sobic.004G133000, Sobic.004G133100, Sobic.004G133900, Sobic.004G134801,
Sobic.004G135000, Sobic.004G137400, Sobic.004G137500, Sobic.004G137801, Sobic.004G138000, Sobic.004G138300, Sobic.004G140000, Sobic.004G140900, Sobic.004G141000, Sobic.004G142700, Sobic.004G143100, Sobic.004G143550, Sobic.004G143801, Sobic.004G143900, Sobic.004G144100, Sobic.004G144600, Sobic.004G146200, Sobic.004G147600, Sobic.004G149200, Sobic.004G149600, Sobic.004G150700, Sobic.004G151400, Sobic.004G151800, Sobic.004G152501, Sobic.004G153300,
Sobic.004G154900, Sobic.004G156800, Sobic.004G156950, Sobic.004G158050, Sobic.004G161501, Sobic.004G161650, Sobic.004G162000, Sobic.004G162500, Sobic.004G162600, Sobic.004G162900, Sobic.004G163200, Sobic.004G163350, Sobic.004G164500, Sobic.004G165700, Sobic.004G166800, Sobic.004G167100, Sobic.004G167400, Sobic.004G167500, Sobic.004G167600, Sobic.004G168000, Sobic.004G168100, Sobic.004G168200, Sobic.004G168900, Sobic.004G169501, Sobic.004G170100,
Sobic.004G172500, Sobic.004G173300, Sobic.004G173500, Sobic.004G174200, Sobic.004G174500, Sobic.004G174800, Sobic.004G175000, Sobic.004G175900, Sobic.004G176400, Sobic.004G176500, Sobic.004G176900, Sobic.004G176950, Sobic.004G177300, Sobic.004G177700, Sobic.004G178000, Sobic.004G178500, Sobic.004G179100, Sobic.004G180200, Sobic.004G181100, Sobic.004G181300, Sobic.004G182000, Sobic.004G182201, Sobic.004G183300, Sobic.004G184101, Sobic.004G184500,
Sobic.004G184900, Sobic.004G186800, Sobic.004G187701, Sobic.004G188201, Sobic.004G188900, Sobic.004G189600, Sobic.004G190900, Sobic.004G191100, Sobic.004G191800, Sobic.004G192200, Sobic.004G192600, Sobic.004G193000, Sobic.004G194400, Sobic.004G196200, Sobic.004G196700, Sobic.004G197900, Sobic.004G198000, Sobic.004G198400, Sobic.004G198800, Sobic.004G200000, Sobic.004G200100, Sobic.004G201700, Sobic.004G202400, Sobic.004G202500, Sobic.004G202600,
Sobic.004G203100, Sobic.004G203900, Sobic.004G204300, Sobic.004G205000, Sobic.004G205100, Sobic.004G205200, Sobic.004G206300, Sobic.004G206700, Sobic.004G207400, Sobic.004G207700, Sobic.004G207766, Sobic.004G208301, Sobic.004G209100, Sobic.004G209600, Sobic.004G210800, Sobic.004G211100, Sobic.004G211833, Sobic.004G212350, Sobic.004G213500, Sobic.004G214200, Sobic.004G216200, Sobic.004G216500, Sobic.004G216600, Sobic.004G217100, Sobic.004G217300,
Sobic.004G217400, Sobic.004G217600, Sobic.004G218200, Sobic.004G219100, Sobic.004G219800, Sobic.004G220400, Sobic.004G221500, Sobic.004G222800, Sobic.004G222900, Sobic.004G223100, Sobic.004G223300, Sobic.004G224800, Sobic.004G224900, Sobic.004G225200, Sobic.004G225400, Sobic.004G226700, Sobic.004G227100, Sobic.004G228100, Sobic.004G228700, Sobic.004G229300, Sobic.004G232300, Sobic.004G233500, Sobic.004G233900, Sobic.004G234600, Sobic.004G235300,
Sobic.004G236901, Sobic.004G239901, Sobic.004G240500, Sobic.004G242200, Sobic.004G243900, Sobic.004G244300, Sobic.004G245000, Sobic.004G246400, Sobic.004G247300, Sobic.004G247900, Sobic.004G249300, Sobic.004G250400, Sobic.004G251200, Sobic.004G251500, Sobic.004G251701, Sobic.004G253700, Sobic.004G254100, Sobic.004G254600, Sobic.004G254700, Sobic.004G255100, Sobic.004G255500, Sobic.004G256300, Sobic.004G256500, Sobic.004G257350, Sobic.004G258700,
Sobic.004G259366, Sobic.004G260500, Sobic.004G262600, Sobic.004G265400, Sobic.004G265600, Sobic.004G266200, Sobic.004G267300, Sobic.004G268800, Sobic.004G269300, Sobic.004G269500, Sobic.004G271500, Sobic.004G274500, Sobic.004G274800, Sobic.004G275600, Sobic.004G278200, Sobic.004G278800, Sobic.004G279200, Sobic.004G281200, Sobic.004G281600, Sobic.004G282500, Sobic.004G285900, Sobic.004G286100, Sobic.004G287900, Sobic.004G288100, Sobic.004G288800,
Sobic.004G289400, Sobic.004G290200, Sobic.004G293400, Sobic.004G295050, Sobic.004G295600, Sobic.004G295700, Sobic.004G296500, Sobic.004G296800, Sobic.004G297000, Sobic.004G297400, Sobic.004G297950, Sobic.004G298000, Sobic.004G299200, Sobic.004G302100, Sobic.004G302700, Sobic.004G303300, Sobic.004G304550, Sobic.004G305766, Sobic.004G305900, Sobic.004G306500, Sobic.004G308900, Sobic.004G309300, Sobic.004G309800, Sobic.004G311100, Sobic.004G311600,
Sobic.004G313300, Sobic.004G313400, Sobic.004G313700, Sobic.004G314800, Sobic.004G315000, Sobic.004G315100, Sobic.004G317700, Sobic.004G318600, Sobic.004G318700, Sobic.004G320100, Sobic.004G320300, Sobic.004G321800, Sobic.004G322550, Sobic.004G323400, Sobic.004G323700, Sobic.004G323900, Sobic.004G324700, Sobic.004G324800, Sobic.004G325100, Sobic.004G325766, Sobic.004G326900, Sobic.004G328700, Sobic.004G329000, Sobic.004G329500, Sobic.004G330300,
Sobic.004G330800, Sobic.004G332700, Sobic.004G333800, Sobic.004G334300, Sobic.004G335800, Sobic.004G335900, Sobic.004G336300, Sobic.004G336600, Sobic.004G337132, Sobic.004G337900, Sobic.004G337975, Sobic.004G338100, Sobic.004G338800, Sobic.004G339900, Sobic.004G340800, Sobic.004G342800, Sobic.004G343500, Sobic.004G343800, Sobic.004G345001, Sobic.004G345100, Sobic.004G345500, Sobic.004G345600, Sobic.004G346400, Sobic.004G346750, Sobic.004G347300,
Sobic.004G347500, Sobic.004G348000, Sobic.004G349500, Sobic.004G349600, Sobic.004G350200, Sobic.004G350900, Sobic.004G351866, Sobic.004G351932, Sobic.004G352301, Sobic.004G353200, Sobic.004G353500, Sobic.004G354600, Sobic.004G355000, Sobic.004G355401, Sobic.004G356200, Sobic.004G356500, Sobic.004G356600, Sobic.004G357000, Sobic.004G357100, Sobic.004G357400, Sobic.004G358200, Sobic.004G359300, Sobic.004G359600, Sobic.005G001400, Sobic.005G002400,
Sobic.005G002900, Sobic.005G003500, Sobic.005G003800, Sobic.005G004500, Sobic.005G005000, Sobic.005G005600, Sobic.005G008500, Sobic.005G008700, Sobic.005G009200, Sobic.005G009600, Sobic.005G010500, Sobic.005G010900, Sobic.005G012600, Sobic.005G013300, Sobic.005G014300, Sobic.005G015200, Sobic.005G016100, Sobic.005G016300, Sobic.005G017300, Sobic.005G017632, Sobic.005G018050, Sobic.005G018500, Sobic.005G018700, Sobic.005G019100, Sobic.005G019650,
Sobic.005G021950, Sobic.005G022400, Sobic.005G023000, Sobic.005G023100, Sobic.005G023700, Sobic.005G024200, Sobic.005G024500, Sobic.005G024600, Sobic.005G024700, Sobic.005G025001, Sobic.005G025400, Sobic.005G025500, Sobic.005G025600, Sobic.005G026900, Sobic.005G027840, Sobic.005G027920, Sobic.005G028200, Sobic.005G028300, Sobic.005G028700, Sobic.005G029000, Sobic.005G029500, Sobic.005G029700, Sobic.005G030100, Sobic.005G030233, Sobic.005G030850,
Sobic.005G031901, Sobic.005G034400, Sobic.005G035200, Sobic.005G035300, Sobic.005G035900, Sobic.005G036300, Sobic.005G036600, Sobic.005G037700, Sobic.005G038100, Sobic.005G039800, Sobic.005G040000, Sobic.005G040800, Sobic.005G041200, Sobic.005G041300, Sobic.005G043700, Sobic.005G044100, Sobic.005G044400, Sobic.005G045700, Sobic.005G046001, Sobic.005G046100, Sobic.005G046600, Sobic.005G047800, Sobic.005G048250, Sobic.005G048300, Sobic.005G048800,
Sobic.005G049100, Sobic.005G049200, Sobic.005G050032, Sobic.005G050100, Sobic.005G052300, Sobic.005G052700, Sobic.005G052900, Sobic.005G053001, Sobic.005G054501, Sobic.005G054900, Sobic.005G055501, Sobic.005G056000, Sobic.005G056300, Sobic.005G056500, Sobic.005G056800, Sobic.005G057401, Sobic.005G057600, Sobic.005G057900, Sobic.005G058000, Sobic.005G059800, Sobic.005G060100, Sobic.005G060300, Sobic.005G060766, Sobic.005G061000, Sobic.005G062900,
Sobic.005G063100, Sobic.005G063700, Sobic.005G065100, Sobic.005G066700, Sobic.005G067000, Sobic.005G067900, Sobic.005G067933, Sobic.005G068200, Sobic.005G068500, Sobic.005G068600, Sobic.005G069000, Sobic.005G069166, Sobic.005G069332, Sobic.005G069500, Sobic.005G069900, Sobic.005G072100, Sobic.005G072300, Sobic.005G072400, Sobic.005G073200, Sobic.005G073300, Sobic.005G073600, Sobic.005G073700, Sobic.005G073800, Sobic.005G074000, Sobic.005G075500,
Sobic.005G076600, Sobic.005G076800, Sobic.005G077001, Sobic.005G077300, Sobic.005G077400, Sobic.005G077466, Sobic.005G077600, Sobic.005G078200, Sobic.005G078950, Sobic.005G079025, Sobic.005G079400, Sobic.005G079700, Sobic.005G080400, Sobic.005G082780, Sobic.005G082820, Sobic.005G082860, Sobic.005G085800, Sobic.005G087600, Sobic.005G088700, Sobic.005G088900, Sobic.005G089000, Sobic.005G089300, Sobic.005G090000, Sobic.005G090100, Sobic.005G091300,
Sobic.005G092301, Sobic.005G092700, Sobic.005G094600, Sobic.005G096300, Sobic.005G096700, Sobic.005G097000, Sobic.005G098200, Sobic.005G099200, Sobic.005G100200, Sobic.005G100400, Sobic.005G100500, Sobic.005G101700, Sobic.005G102300, Sobic.005G102500, Sobic.005G103100, Sobic.005G106300, Sobic.005G108501, Sobic.005G108801, Sobic.005G109101, Sobic.005G110412, Sobic.005G110418, Sobic.005G110523, Sobic.005G111200, Sobic.005G112066, Sobic.005G112800,
Sobic.005G113300, Sobic.005G113766, Sobic.005G114600, Sobic.005G116200, Sobic.005G116400, Sobic.005G116500, Sobic.005G117001, Sobic.005G117600, Sobic.005G121500, Sobic.005G122700, Sobic.005G122850, Sobic.005G123200, Sobic.005G124100, Sobic.005G124200, Sobic.005G124500, Sobic.005G124700, Sobic.005G125100, Sobic.005G125950, Sobic.005G127500, Sobic.005G128100, Sobic.005G128400, Sobic.005G128800, Sobic.005G129301, Sobic.005G129501, Sobic.005G130001,
Sobic.005G132000, Sobic.005G132501, Sobic.005G132700, Sobic.005G132800, Sobic.005G133000, Sobic.005G133133, Sobic.005G133300, Sobic.005G133600, Sobic.005G133700, Sobic.005G133800, Sobic.005G134501, Sobic.005G135300, Sobic.005G136100, Sobic.005G137700, Sobic.005G138600, Sobic.005G138900, Sobic.005G139075, Sobic.005G139150, Sobic.005G139300, Sobic.005G143000, Sobic.005G144450, Sobic.005G144500, Sobic.005G148000, Sobic.005G148201, Sobic.005G148900,
Sobic.005G149000, Sobic.005G149100, Sobic.005G149200, Sobic.005G149300, Sobic.005G152800, Sobic.005G153000, Sobic.005G155100, Sobic.005G156100, Sobic.005G156450, Sobic.005G157100, Sobic.005G157300, Sobic.005G158100, Sobic.005G158901, Sobic.005G160500, Sobic.005G160900, Sobic.005G163100, Sobic.005G163301, Sobic.005G163600, Sobic.005G163866, Sobic.005G165032, Sobic.005G165100, Sobic.005G165300, Sobic.005G165566, Sobic.005G165850, Sobic.005G166000,
Sobic.005G166200, Sobic.005G167400, Sobic.005G167500, Sobic.005G167800, Sobic.005G168400, Sobic.005G168900, Sobic.005G169300, Sobic.005G170000, Sobic.005G170400, Sobic.005G170500, Sobic.005G170700, Sobic.005G171001, Sobic.005G171100, Sobic.005G171900, Sobic.005G172000, Sobic.005G172800, Sobic.005G174750, Sobic.005G175100, Sobic.005G175150, Sobic.005G175300, Sobic.005G177700, Sobic.005G178550, Sobic.005G178950, Sobic.005G181700, Sobic.005G182200,
Sobic.005G182300, Sobic.005G183450, Sobic.005G183500, Sobic.005G183700, Sobic.005G184050, Sobic.005G184300, Sobic.005G184900, Sobic.005G185100, Sobic.005G185300, Sobic.005G186000, Sobic.005G186700, Sobic.005G187400, Sobic.005G189300, Sobic.005G189400, Sobic.005G190700, Sobic.005G191000, Sobic.005G191700, Sobic.005G192200, Sobic.005G194800, Sobic.005G194900, Sobic.005G195301, Sobic.005G196200, Sobic.005G196533, Sobic.005G196900, Sobic.005G197000,
Sobic.005G197100, Sobic.005G197300, Sobic.005G198600, Sobic.005G198800, Sobic.005G199300, Sobic.005G200200, Sobic.005G200800, Sobic.005G201000, Sobic.005G201501, Sobic.005G201600, Sobic.005G201700, Sobic.005G203750, Sobic.005G203800, Sobic.005G204600, Sobic.005G204700, Sobic.005G204800, Sobic.005G206100, Sobic.005G206601, Sobic.005G207100, Sobic.005G207200, Sobic.005G207300, Sobic.005G207400, Sobic.005G207700, Sobic.005G207800, Sobic.005G208700,
Sobic.005G208950, Sobic.005G209000, Sobic.005G209600, Sobic.005G209800, Sobic.005G210000, Sobic.005G210100, Sobic.005G210300, Sobic.005G210350, Sobic.005G210850, Sobic.005G212400, Sobic.005G212900, Sobic.005G213300, Sobic.005G213400, Sobic.005G217200, Sobic.005G217400, Sobic.005G217700, Sobic.005G218300, Sobic.005G220101, Sobic.005G225800, Sobic.005G226300, Sobic.005G226500, Sobic.005G226600, Sobic.005G227300, Sobic.005G227400, Sobic.005G231400,
Sobic.005G231800, Sobic.005G232000, Sobic.005G232200, Sobic.006G000200, Sobic.006G000700, Sobic.006G001100, Sobic.006G001700, Sobic.006G003501, Sobic.006G005000, Sobic.006G006450, Sobic.006G006650, Sobic.006G010900, Sobic.006G011350, Sobic.006G011450, Sobic.006G011800, Sobic.006G012900, Sobic.006G013600, Sobic.006G013900, Sobic.006G016200, Sobic.006G016500, Sobic.006G017332, Sobic.006G018400, Sobic.006G018800, Sobic.006G020500, Sobic.006G021200,
Sobic.006G022400, Sobic.006G022800, Sobic.006G023000, Sobic.006G024000, Sobic.006G027000, Sobic.006G027601, Sobic.006G028000, Sobic.006G029200, Sobic.006G029900, Sobic.006G031600, Sobic.006G032200, Sobic.006G034250, Sobic.006G034300, Sobic.006G034900, Sobic.006G035950, Sobic.006G037150, Sobic.006G037900, Sobic.006G038100, Sobic.006G039000, Sobic.006G039300, Sobic.006G039900, Sobic.006G040101, Sobic.006G042200, Sobic.006G042800, Sobic.006G044301,
Sobic.006G045200, Sobic.006G045500, Sobic.006G045700, Sobic.006G048400, Sobic.006G048500, Sobic.006G049200, Sobic.006G050050, Sobic.006G051700, Sobic.006G052800, Sobic.006G056300, Sobic.006G057500, Sobic.006G057600, Sobic.006G058100, Sobic.006G058300, Sobic.006G059900, Sobic.006G063700, Sobic.006G064300, Sobic.006G065100, Sobic.006G070032, Sobic.006G073001, Sobic.006G075300, Sobic.006G075350, Sobic.006G075700, Sobic.006G077000, Sobic.006G078600,
Sobic.006G079100, Sobic.006G079800, Sobic.006G081800, Sobic.006G082500, Sobic.006G082600, Sobic.006G082700, Sobic.006G083201, Sobic.006G084701, Sobic.006G085100, Sobic.006G085500, Sobic.006G085700, Sobic.006G086600, Sobic.006G086800, Sobic.006G086900, Sobic.006G088100, Sobic.006G088820, Sobic.006G089200, Sobic.006G089800, Sobic.006G092100, Sobic.006G092500, Sobic.006G094300, Sobic.006G095300, Sobic.006G095500, Sobic.006G096400, Sobic.006G099700,
Sobic.006G100100, Sobic.006G100400, Sobic.006G100900, Sobic.006G102550, Sobic.006G102650, Sobic.006G103601, Sobic.006G103700, Sobic.006G105800, Sobic.006G107200, Sobic.006G108500, Sobic.006G108700, Sobic.006G108766, Sobic.006G109100, Sobic.006G109650, Sobic.006G110101, Sobic.006G111100, Sobic.006G111800, Sobic.006G113200, Sobic.006G113301, Sobic.006G114000, Sobic.006G114100, Sobic.006G114500, Sobic.006G118300, Sobic.006G119400, Sobic.006G123900,
Sobic.006G124600, Sobic.006G125500, Sobic.006G126100, Sobic.006G126500, Sobic.006G127400, Sobic.006G127500, Sobic.006G127600, Sobic.006G128900, Sobic.006G131700, Sobic.006G132600, Sobic.006G133700, Sobic.006G136700, Sobic.006G139700, Sobic.006G142332, Sobic.006G142500, Sobic.006G146500, Sobic.006G146600, Sobic.006G146900, Sobic.006G147450, Sobic.006G152000, Sobic.006G152400, Sobic.006G152500, Sobic.006G153200, Sobic.006G154400, Sobic.006G155800,
Sobic.006G158100, Sobic.006G162700, Sobic.006G163700, Sobic.006G163800, Sobic.006G164500, Sobic.006G165600, Sobic.006G166800, Sobic.006G167300, Sobic.006G167400, Sobic.006G168000, Sobic.006G173100, Sobic.006G180300, Sobic.006G183301, Sobic.006G184300, Sobic.006G185500, Sobic.006G187401, Sobic.006G188500, Sobic.006G188700, Sobic.006G189200, Sobic.006G190100, Sobic.006G190900, Sobic.006G192266, Sobic.006G194400, Sobic.006G194600, Sobic.006G198000,
Sobic.006G198200, Sobic.006G201300, Sobic.006G201450, Sobic.006G201600, Sobic.006G202000, Sobic.006G202300, Sobic.006G202401, Sobic.006G202900, Sobic.006G204100, Sobic.006G206400, Sobic.006G206800, Sobic.006G210300, Sobic.006G211000, Sobic.006G214000, Sobic.006G214200, Sobic.006G214600, Sobic.006G215650, Sobic.006G215700, Sobic.006G215900, Sobic.006G215950, Sobic.006G216100, Sobic.006G216150, Sobic.006G216600, Sobic.006G217300, Sobic.006G218100,
Sobic.006G218400, Sobic.006G219150, Sobic.006G219900, Sobic.006G220200, Sobic.006G222000, Sobic.006G222300, Sobic.006G222600, Sobic.006G222650, Sobic.006G223500, Sobic.006G223700, Sobic.006G223800, Sobic.006G225800, Sobic.006G226601, Sobic.006G227750, Sobic.006G227900, Sobic.006G228100, Sobic.006G228700, Sobic.006G229200, Sobic.006G231700, Sobic.006G231800, Sobic.006G232200, Sobic.006G234601, Sobic.006G235500, Sobic.006G235700, Sobic.006G239000,
Sobic.006G239800, Sobic.006G241350, Sobic.006G242300, Sobic.006G243500, Sobic.006G244600, Sobic.006G245600, Sobic.006G245800, Sobic.006G246900, Sobic.006G247100, Sobic.006G247900, Sobic.006G248200, Sobic.006G248801, Sobic.006G252600, Sobic.006G254900, Sobic.006G256400, Sobic.006G257700, Sobic.006G259501, Sobic.006G259800, Sobic.006G261500, Sobic.006G261550, Sobic.006G262200, Sobic.006G262800, Sobic.006G263300, Sobic.006G263600, Sobic.006G263900,
Sobic.006G266100, Sobic.006G266400, Sobic.006G266900, Sobic.006G267200, Sobic.006G268000, Sobic.006G268100, Sobic.006G269300, Sobic.006G270300, Sobic.006G270700, Sobic.006G271200, Sobic.006G271300, Sobic.006G271900, Sobic.006G272000, Sobic.006G273200, Sobic.006G273500, Sobic.006G274200, Sobic.006G274400, Sobic.006G274500, Sobic.006G274833, Sobic.006G274866, Sobic.006G275800, Sobic.006G276000, Sobic.006G277200, Sobic.006G277750, Sobic.006G278300
